Aminoacyl-tRNA synthetases in Candidatus Sungbacteria bacterium

Genome GCA_016432465.1 (Other_Bacteria); 20 of 26 orthologous groups present.

- AlaS, Alanyl-tRNA synthetase (COG0013; EC 6.1.1.7): HYW89_03785 (QQG45771.1, 573 aa)
- AsnS, Aspartyl/asparaginyl-tRNA synthetase (COG0017; EC 6.1.1.22): HYW89_04890 (QQG45303.1, 442 aa)
- ArgS, Arginyl-tRNA synthetase (COG0018; EC 6.1.1.19): HYW89_02965 (QQG44944.1, 527 aa)
- CysS, Cysteinyl-tRNA synthetase (COG0215; EC 6.1.1.16): HYW89_00055 (QQG45323.1, 463 aa)
- GatA, Asp-tRNAAsn/Glu-tRNAGln amidotransferase A subunit or related amidase (COG0154; EC 6.3.5.7): HYW89_02095 (QQG45690.1, 476 aa)
- GatB, Asp-tRNAAsn/Glu-tRNAGln amidotransferase B subunit (COG0064): HYW89_01190 (QQG45535.1, 483 aa)
- GatC, Asp-tRNAAsn/Glu-tRNAGln amidotransferase C subunit (COG0721): HYW89_02090 (QQG45689.1, 96 aa)
- GRS1, Glycyl-tRNA synthetase (COG0423; EC 6.1.1.14): HYW89_02985 (QQG44948.1, 444 aa)
- HisS, Histidyl-tRNA synthetase (COG0124; EC 6.1.1.21): HYW89_01440 (QQG45572.1, 450 aa), HYW89_03235 (QQG44993.1, 435 aa)
- IleS, Isoleucyl-tRNA synthetase (COG0060; EC 6.1.1.5): HYW89_02970 (QQG44945.1, 1178 aa)
- LeuS, Leucyl-tRNA synthetase (COG0495; EC 6.1.1.4): HYW89_03025 (QQG44956.1, 808 aa)
- LysU, Lysyl-tRNA synthetase (class II) (COG1190; EC 6.1.1.6): HYW89_04105 (QQG45153.1, 507 aa)
- MetG, Methionyl-tRNA synthetase (COG0143; EC 6.1.1.10): HYW89_03010 (QQG44953.1, 491 aa)
- PheS, Phenylalanyl-tRNA synthetase alpha subunit (COG0016; EC 6.1.1.20): HYW89_02160 (QQG45700.1, 378 aa)
- ProS, Prolyl-tRNA synthetase (COG0442; EC 6.1.1.15): HYW89_04070 (QQG45146.1, 418 aa)
- SerS, Seryl-tRNA synthetase (COG0172; EC 6.1.1.11): HYW89_04110 (QQG45154.1, 438 aa)
- TrpS, Tryptophanyl-tRNA synthetase (COG0180; EC 6.1.1.2): HYW89_00175 (QQG45345.1, 326 aa)
- TyrS, Tyrosyl-tRNA synthetase (COG0162; EC 6.1.1.1): HYW89_02645 (QQG44888.1, 396 aa)
- ThrS, Threonyl-tRNA synthetase (COG0441; EC 6.1.1.3): HYW89_03620 (QQG45063.1, 399 aa)
- ValS, Valyl-tRNA synthetase (COG0525; EC 6.1.1.9): HYW89_02290 (QQG45724.1, 687 aa)
Not found in this genome: AspS (COG0173), GlyS (COG0751), GlyQ (COG0752), LysS (COG1384), PheT (COG0072), SepRS (COG2024)
